Organism: Manihot esculenta
Source: CassavaCyc enzyme list, placed on PMN pathways by enzyme name (computationally predicted pathway/genome database)

Reaction steps:
1. 2-naphthol + UDP-α-D-glucose => 2-naphthol glucoside + UDP + H+ (EC 2.4.1.35)
   no enzyme is linked to this step in the database
2. 2-naphthol glucoside + malonyl-CoA => 2-naphthol 6'-O-malonylglucoside + coenzyme A (EC 2.3.1)
   enzyme: 2-naphthol glucoside glucoside 6'-O malonyltransferase, encoded by Manes.01G095400
3. 1-naphthol + UDP-α-D-glucose => 1-naphthol glucoside + UDP + H+ (EC 2.4.1.35)
   no enzyme is linked to this step in the database
4. 1-naphthol glucoside + malonyl-CoA => 1-naphthol 6'-O-malonylglucoside + coenzyme A (EC 2.3.1)
   enzyme: 1-naphthol glucoside glucoside 6'-O malonyltransferase, encoded by Manes.01G095400
5. 4-methylumbelliferyl glucoside + malonyl-CoA => 4-methylumbelliferone 6'-O-malonylglucoside + coenzyme A (EC 2.3.1)
   enzyme: 4-methylumbelliferyl glucoside 6'-O malonyltransferase, encoded by Manes.01G095400

Genes (1): Manes.01G095400

Pathway name: phenolic malonylglucosides biosynthesis

Identifier: PWY-6930
Pathway class: Aromatic Compound Biosynthesis; Metabolic Clusters
Evidence in the reference record: experimental
References: PMID 15860007, 20626660

Summary (from the reference record of this pathway):
General Background Plants must confront many different dangerous xenobiotic compounds in their environments. Often, plant enzymes modify these compounds to change their reactivity and/or subcellular localization in order to render them less toxic [PMID 20626660]. Glycosylation, glutathione conjugation, sulfonylation, and other modifications have been observed in many plant species and their role in detoxification has been compared to xenobiotic modifications that take place in the liver [PMID 7894495]. Sometimes, multiple modifications may be introduced sequentially, such as the glycosylation followed by malonylation depicted in this pathway [PMID 6303788, 1832837, 20626660, 11598135]. About This Pathway Naphthols are phenolic xenobiotic compounds that may be encountered in the soil by plants. Studies on tobacco cultured cells indicate that naphthols are harmful. Not surprisingly, tobacco, as well as several other plant species, including Arabidopsis thaliana, Medicago truncatula, and Oryza sativa (rice) modify naphthols forming compounds such as 2-naphthol 6'-O-malonylglucoside [PMID 15860007, 20626660]. In this pathway, glucosyl moieties are first introduced by glucosyltransferases. When plants are grown in liquid media, glucosylated naphthols are excreted into the solution by some plant species, including Arabidopsis and tobacco [PMID 20626660]. However, malonyltransferases, such as two enzymes identified in Arabidopsis (PMaT1 and PMaT2) and one in tobacco can further modify the glucosylated naphthols to produce malonylated glucosides. In contrast to the glucosides, these doubly modified compounds appear to be retained within plants, presumably within the vacuole [PMID 20626660]. The compounds present in this pathway represent a subset of the products that can be formed by PMaT1 and PMaT2 in vitro. Further work will be required to understand the biologically relevant substrates of these enzymes and to gain a better understanding of how both glycosylation and subsequent malonylation of compounds contribute to plant defense against both xenobiotics and endogenously produced harmful compounds [PMID 20626660].
